Glycine biosynthesis in Sagittula stellata E-37

Class: Amino-acid biosynthesis. Proteins placed by automatic annotation (unreviewed entries).

Sub-pathway: glycine from L-serine
Step 1 of 1: glycine hydroxymethyltransferase (EC 2.1.2.1). Genes: glyA (SSE37_21650, A3K5Q8)
  (6R)-5,10-methylene-5,6,7,8-tetrahydrofolate + glycine + H2O = (6S)-5,6,7,8-tetrahydrofolate + L-serine [RHEA:15481]
